Sobic.002G411000 targets (part 1 of 3)
Sorghum bicolor, PlantRegMap

Method: promoter scan with the factor's binding motif, no further support

Genes with the motif in their promoter (4073):
Sobic.001G000100, Sobic.001G001132, Sobic.001G002900, Sobic.001G003900, Sobic.001G004800, Sobic.001G005900, Sobic.001G006900, Sobic.001G007200, Sobic.001G007300, Sobic.001G008300, Sobic.001G008900, Sobic.001G010400, Sobic.001G011300, Sobic.001G011800, Sobic.001G012400, Sobic.001G012800, Sobic.001G015000, Sobic.001G015800, Sobic.001G016000, Sobic.001G016050, Sobic.001G016200, Sobic.001G016350, Sobic.001G017600, Sobic.001G017700, Sobic.001G018000,
Sobic.001G018700, Sobic.001G019000, Sobic.001G020350, Sobic.001G021000, Sobic.001G021300, Sobic.001G021400, Sobic.001G022300, Sobic.001G024200, Sobic.001G025800, Sobic.001G026900, Sobic.001G027000, Sobic.001G028000, Sobic.001G031100, Sobic.001G032550, Sobic.001G033900, Sobic.001G035900, Sobic.001G036050, Sobic.001G037700, Sobic.001G039300, Sobic.001G039800, Sobic.001G039900, Sobic.001G040600, Sobic.001G041800, Sobic.001G042000, Sobic.001G042600,
Sobic.001G043100, Sobic.001G044700, Sobic.001G047100, Sobic.001G048600, Sobic.001G049900, Sobic.001G050300, Sobic.001G050500, Sobic.001G052800, Sobic.001G053100, Sobic.001G053700, Sobic.001G055600, Sobic.001G056400, Sobic.001G058200, Sobic.001G060200, Sobic.001G060401, Sobic.001G060500, Sobic.001G060600, Sobic.001G060800, Sobic.001G061101, Sobic.001G061900, Sobic.001G062600, Sobic.001G063100, Sobic.001G063300, Sobic.001G064200, Sobic.001G067000,
Sobic.001G067500, Sobic.001G070200, Sobic.001G070401, Sobic.001G071300, Sobic.001G072300, Sobic.001G072500, Sobic.001G073000, Sobic.001G074400, Sobic.001G075000, Sobic.001G080100, Sobic.001G081000, Sobic.001G083200, Sobic.001G083800, Sobic.001G083900, Sobic.001G086500, Sobic.001G087600, Sobic.001G090300, Sobic.001G090400, Sobic.001G090700, Sobic.001G091400, Sobic.001G094600, Sobic.001G094700, Sobic.001G095900, Sobic.001G096200, Sobic.001G097300,
Sobic.001G098400, Sobic.001G099800, Sobic.001G100000, Sobic.001G100501, Sobic.001G100600, Sobic.001G100650, Sobic.001G100800, Sobic.001G100900, Sobic.001G102100, Sobic.001G102700, Sobic.001G102800, Sobic.001G102901, Sobic.001G103200, Sobic.001G103500, Sobic.001G103600, Sobic.001G105200, Sobic.001G105700, Sobic.001G106300, Sobic.001G107150, Sobic.001G108500, Sobic.001G108800, Sobic.001G110500, Sobic.001G111900, Sobic.001G114800, Sobic.001G117000,
Sobic.001G117600, Sobic.001G118400, Sobic.001G118700, Sobic.001G119100, Sobic.001G120100, Sobic.001G122500, Sobic.001G123900, Sobic.001G124800, Sobic.001G125500, Sobic.001G126100, Sobic.001G126200, Sobic.001G128100, Sobic.001G128600, Sobic.001G128800, Sobic.001G128900, Sobic.001G130000, Sobic.001G130700, Sobic.001G131200, Sobic.001G134700, Sobic.001G134900, Sobic.001G135200, Sobic.001G135900, Sobic.001G135950, Sobic.001G136000, Sobic.001G136150,
Sobic.001G138200, Sobic.001G138300, Sobic.001G138400, Sobic.001G139400, Sobic.001G140101, Sobic.001G140600, Sobic.001G141700, Sobic.001G142400, Sobic.001G142600, Sobic.001G142900, Sobic.001G143600, Sobic.001G143850, Sobic.001G145100, Sobic.001G146000, Sobic.001G146301, Sobic.001G148200, Sobic.001G148450, Sobic.001G149100, Sobic.001G149600, Sobic.001G149800, Sobic.001G150066, Sobic.001G151300, Sobic.001G152200, Sobic.001G152600, Sobic.001G153200,
Sobic.001G153900, Sobic.001G154000, Sobic.001G154300, Sobic.001G156300, Sobic.001G157300, Sobic.001G158100, Sobic.001G158600, Sobic.001G158700, Sobic.001G158900, Sobic.001G161900, Sobic.001G165301, Sobic.001G166300, Sobic.001G167000, Sobic.001G167200, Sobic.001G167300, Sobic.001G168000, Sobic.001G168100, Sobic.001G168700, Sobic.001G170700, Sobic.001G171500, Sobic.001G171600, Sobic.001G172200, Sobic.001G172300, Sobic.001G172700, Sobic.001G173600,
Sobic.001G176200, Sobic.001G177400, Sobic.001G177700, Sobic.001G178100, Sobic.001G178200, Sobic.001G178600, Sobic.001G179400, Sobic.001G181000, Sobic.001G181800, Sobic.001G181900, Sobic.001G182800, Sobic.001G182850, Sobic.001G183100, Sobic.001G183666, Sobic.001G184000, Sobic.001G185000, Sobic.001G185900, Sobic.001G186401, Sobic.001G186500, Sobic.001G186850, Sobic.001G186925, Sobic.001G188000, Sobic.001G188500, Sobic.001G188800, Sobic.001G190000,
Sobic.001G191100, Sobic.001G191400, Sobic.001G191700, Sobic.001G193700, Sobic.001G193800, Sobic.001G194100, Sobic.001G197400, Sobic.001G198500, Sobic.001G199900, Sobic.001G201200, Sobic.001G202900, Sobic.001G203650, Sobic.001G205600, Sobic.001G206300, Sobic.001G207200, Sobic.001G208500, Sobic.001G208800, Sobic.001G208900, Sobic.001G210700, Sobic.001G211400, Sobic.001G211750, Sobic.001G212200, Sobic.001G213100, Sobic.001G213150, Sobic.001G213300,
Sobic.001G215000, Sobic.001G215100, Sobic.001G215700, Sobic.001G216300, Sobic.001G216400, Sobic.001G217400, Sobic.001G218200, Sobic.001G218701, Sobic.001G219400, Sobic.001G220500, Sobic.001G221400, Sobic.001G221700, Sobic.001G222250, Sobic.001G223000, Sobic.001G223300, Sobic.001G223550, Sobic.001G224000, Sobic.001G225000, Sobic.001G225200, Sobic.001G226900, Sobic.001G227200, Sobic.001G228300, Sobic.001G230801, Sobic.001G233300, Sobic.001G235000,
Sobic.001G236050, Sobic.001G238600, Sobic.001G240600, Sobic.001G240850, Sobic.001G241150, Sobic.001G243000, Sobic.001G243666, Sobic.001G244700, Sobic.001G245100, Sobic.001G246001, Sobic.001G246101, Sobic.001G246800, Sobic.001G246900, Sobic.001G247300, Sobic.001G249233, Sobic.001G252151, Sobic.001G253750, Sobic.001G254200, Sobic.001G255200, Sobic.001G255866, Sobic.001G256400, Sobic.001G260701, Sobic.001G261424, Sobic.001G261521, Sobic.001G261597,
Sobic.001G261900, Sobic.001G262000, Sobic.001G262200, Sobic.001G262500, Sobic.001G262900, Sobic.001G265200, Sobic.001G265400, Sobic.001G265700, Sobic.001G266600, Sobic.001G267701, Sobic.001G269100, Sobic.001G269650, Sobic.001G271500, Sobic.001G272100, Sobic.001G272300, Sobic.001G276900, Sobic.001G277400, Sobic.001G278400, Sobic.001G279000, Sobic.001G279300, Sobic.001G279800, Sobic.001G281100, Sobic.001G281300, Sobic.001G281500, Sobic.001G283300,
Sobic.001G284200, Sobic.001G284300, Sobic.001G284500, Sobic.001G284700, Sobic.001G286050, Sobic.001G287700, Sobic.001G288601, Sobic.001G290300, Sobic.001G291800, Sobic.001G293500, Sobic.001G294500, Sobic.001G297300, Sobic.001G297966, Sobic.001G300066, Sobic.001G300600, Sobic.001G300800, Sobic.001G301700, Sobic.001G303900, Sobic.001G304900, Sobic.001G305400, Sobic.001G306700, Sobic.001G307900, Sobic.001G309900, Sobic.001G310000, Sobic.001G311601,
Sobic.001G311900, Sobic.001G312350, Sobic.001G313000, Sobic.001G314300, Sobic.001G314350, Sobic.001G315100, Sobic.001G316100, Sobic.001G316700, Sobic.001G318432, Sobic.001G319350, Sobic.001G319700, Sobic.001G320800, Sobic.001G321700, Sobic.001G323101, Sobic.001G323900, Sobic.001G324000, Sobic.001G324250, Sobic.001G324500, Sobic.001G325500, Sobic.001G325600, Sobic.001G325700, Sobic.001G325850, Sobic.001G326000, Sobic.001G326100, Sobic.001G326500,
Sobic.001G326600, Sobic.001G326800, Sobic.001G329100, Sobic.001G329800, Sobic.001G330000, Sobic.001G331500, Sobic.001G331800, Sobic.001G333200, Sobic.001G333800, Sobic.001G334001, Sobic.001G335201, Sobic.001G335400, Sobic.001G337200, Sobic.001G337800, Sobic.001G339200, Sobic.001G339801, Sobic.001G340100, Sobic.001G340300, Sobic.001G342200, Sobic.001G342700, Sobic.001G345100, Sobic.001G345300, Sobic.001G346200, Sobic.001G348100, Sobic.001G350100,
Sobic.001G351100, Sobic.001G351900, Sobic.001G353900, Sobic.001G354000, Sobic.001G356200, Sobic.001G356300, Sobic.001G356500, Sobic.001G356800, Sobic.001G360600, Sobic.001G361700, Sobic.001G361750, Sobic.001G362701, Sobic.001G363000, Sobic.001G366500, Sobic.001G366900, Sobic.001G369800, Sobic.001G371800, Sobic.001G372200, Sobic.001G372600, Sobic.001G372900, Sobic.001G373500, Sobic.001G374500, Sobic.001G376200, Sobic.001G376501, Sobic.001G377100,
Sobic.001G377700, Sobic.001G380200, Sobic.001G380700, Sobic.001G381500, Sobic.001G384000, Sobic.001G384900, Sobic.001G386100, Sobic.001G386300, Sobic.001G387200, Sobic.001G388700, Sobic.001G388900, Sobic.001G390900, Sobic.001G392650, Sobic.001G393900, Sobic.001G394700, Sobic.001G396050, Sobic.001G398300, Sobic.001G398800, Sobic.001G399400, Sobic.001G399900, Sobic.001G400000, Sobic.001G401500, Sobic.001G403800, Sobic.001G407000, Sobic.001G407100,
Sobic.001G408200, Sobic.001G409800, Sobic.001G409850, Sobic.001G409900, Sobic.001G410600, Sobic.001G410800, Sobic.001G410900, Sobic.001G412001, Sobic.001G413800, Sobic.001G413850, Sobic.001G413900, Sobic.001G415100, Sobic.001G415700, Sobic.001G417200, Sobic.001G417500, Sobic.001G417600, Sobic.001G419900, Sobic.001G420400, Sobic.001G420900, Sobic.001G424066, Sobic.001G426400, Sobic.001G427200, Sobic.001G428600, Sobic.001G432000, Sobic.001G432300,
Sobic.001G432800, Sobic.001G434200, Sobic.001G435100, Sobic.001G435201, Sobic.001G437400, Sobic.001G438100, Sobic.001G438300, Sobic.001G438800, Sobic.001G439850, Sobic.001G441300, Sobic.001G442700, Sobic.001G443500, Sobic.001G444600, Sobic.001G447100, Sobic.001G449400, Sobic.001G450500, Sobic.001G451000, Sobic.001G451100, Sobic.001G452600, Sobic.001G453000, Sobic.001G453400, Sobic.001G454401, Sobic.001G455433, Sobic.001G456200, Sobic.001G456300,
Sobic.001G457100, Sobic.001G457700, Sobic.001G457966, Sobic.001G460500, Sobic.001G460700, Sobic.001G462401, Sobic.001G464200, Sobic.001G467300, Sobic.001G467800, Sobic.001G469100, Sobic.001G469966, Sobic.001G471400, Sobic.001G472200, Sobic.001G472301, Sobic.001G476500, Sobic.001G476800, Sobic.001G477650, Sobic.001G478800, Sobic.001G479000, Sobic.001G480900, Sobic.001G481300, Sobic.001G482500, Sobic.001G485000, Sobic.001G485500, Sobic.001G487600,
Sobic.001G488700, Sobic.001G489075, Sobic.001G490100, Sobic.001G490350, Sobic.001G491500, Sobic.001G492600, Sobic.001G493300, Sobic.001G493400, Sobic.001G494600, Sobic.001G494800, Sobic.001G494900, Sobic.001G495148, Sobic.001G498600, Sobic.001G498900, Sobic.001G499800, Sobic.001G501000, Sobic.001G502500, Sobic.001G504100, Sobic.001G504600, Sobic.001G504800, Sobic.001G505300, Sobic.001G509600, Sobic.001G509700, Sobic.001G511600, Sobic.001G511800,
Sobic.001G512100, Sobic.001G513300, Sobic.001G515100, Sobic.001G515200, Sobic.001G515500, Sobic.001G517100, Sobic.001G517200, Sobic.001G518900, Sobic.001G519000, Sobic.001G519700, Sobic.001G519900, Sobic.001G520500, Sobic.001G522600, Sobic.001G523300, Sobic.001G523400, Sobic.001G523500, Sobic.001G523700, Sobic.001G523932, Sobic.001G525101, Sobic.001G525600, Sobic.001G526000, Sobic.001G527700, Sobic.001G528200, Sobic.001G529000, Sobic.001G530700,
Sobic.001G530800, Sobic.001G530900, Sobic.001G531200, Sobic.001G531500, Sobic.001G531700, Sobic.001G532501, Sobic.001G533800, Sobic.001G534900, Sobic.001G535100, Sobic.001G536100, Sobic.001G536700, Sobic.001G537100, Sobic.001G537800, Sobic.001G538425, Sobic.001G538600, Sobic.001G540300, Sobic.001G540900, Sobic.001G541000, Sobic.001G541100, Sobic.001G541232, Sobic.001G541800, Sobic.001G542300, Sobic.001G542400, Sobic.001G543400, Sobic.001G544400,
Sobic.001G544500, Sobic.002G001100, Sobic.002G002100, Sobic.002G002200, Sobic.002G002500, Sobic.002G003300, Sobic.002G004800, Sobic.002G005000, Sobic.002G006100, Sobic.002G006401, Sobic.002G007600, Sobic.002G008100, Sobic.002G008701, Sobic.002G008800, Sobic.002G009100, Sobic.002G009401, Sobic.002G009500, Sobic.002G009800, Sobic.002G010150, Sobic.002G010600, Sobic.002G011000, Sobic.002G011100, Sobic.002G011300, Sobic.002G012350, Sobic.002G013300,
Sobic.002G013700, Sobic.002G014032, Sobic.002G014100, Sobic.002G014300, Sobic.002G014400, Sobic.002G014600, Sobic.002G014900, Sobic.002G015000, Sobic.002G015400, Sobic.002G015500, Sobic.002G015700, Sobic.002G016400, Sobic.002G016600, Sobic.002G016700, Sobic.002G016800, Sobic.002G016900, Sobic.002G017000, Sobic.002G017900, Sobic.002G018400, Sobic.002G018600, Sobic.002G019300, Sobic.002G019400, Sobic.002G019500, Sobic.002G020200, Sobic.002G020700,
Sobic.002G021500, Sobic.002G021600, Sobic.002G021700, Sobic.002G022000, Sobic.002G022100, Sobic.002G023500, Sobic.002G023600, Sobic.002G024300, Sobic.002G025100, Sobic.002G028100, Sobic.002G028201, Sobic.002G028300, Sobic.002G029000, Sobic.002G029400, Sobic.002G029900, Sobic.002G030200, Sobic.002G030800, Sobic.002G031700, Sobic.002G031900, Sobic.002G032500, Sobic.002G032800, Sobic.002G033500, Sobic.002G033600, Sobic.002G033900, Sobic.002G034100,
Sobic.002G034200, Sobic.002G034400, Sobic.002G034700, Sobic.002G034900, Sobic.002G035800, Sobic.002G037200, Sobic.002G037400, Sobic.002G037600, Sobic.002G038300, Sobic.002G038600, Sobic.002G038733, Sobic.002G039800, Sobic.002G039900, Sobic.002G040550, Sobic.002G042900, Sobic.002G043500, Sobic.002G043700, Sobic.002G045000, Sobic.002G045100, Sobic.002G046300, Sobic.002G046500, Sobic.002G046600, Sobic.002G047000, Sobic.002G048001, Sobic.002G048100,
Sobic.002G048200, Sobic.002G049000, Sobic.002G049300, Sobic.002G049700, Sobic.002G049800, Sobic.002G050000, Sobic.002G051200, Sobic.002G051300, Sobic.002G051600, Sobic.002G051900, Sobic.002G053200, Sobic.002G053350, Sobic.002G054901, Sobic.002G055100, Sobic.002G055600, Sobic.002G056300, Sobic.002G056600, Sobic.002G056800, Sobic.002G056900, Sobic.002G058300, Sobic.002G058400, Sobic.002G058500, Sobic.002G059100, Sobic.002G059300, Sobic.002G059700,
Sobic.002G059866, Sobic.002G059932, Sobic.002G060200, Sobic.002G060450, Sobic.002G060700, Sobic.002G060750, Sobic.002G061600, Sobic.002G061800, Sobic.002G062300, Sobic.002G063000, Sobic.002G063800, Sobic.002G063900, Sobic.002G064400, Sobic.002G064700, Sobic.002G065600, Sobic.002G066300, Sobic.002G066700, Sobic.002G066800, Sobic.002G067100, Sobic.002G068600, Sobic.002G068800, Sobic.002G068900, Sobic.002G069400, Sobic.002G069800, Sobic.002G070000,
Sobic.002G071100, Sobic.002G072500, Sobic.002G073100, Sobic.002G073200, Sobic.002G073700, Sobic.002G073900, Sobic.002G074600, Sobic.002G074900, Sobic.002G075000, Sobic.002G075400, Sobic.002G075600, Sobic.002G076400, Sobic.002G076866, Sobic.002G077100, Sobic.002G077600, Sobic.002G077900, Sobic.002G078000, Sobic.002G078200, Sobic.002G078900, Sobic.002G079300, Sobic.002G080100, Sobic.002G080200, Sobic.002G081050, Sobic.002G082350, Sobic.002G083900,
Sobic.002G084500, Sobic.002G084600, Sobic.002G085800, Sobic.002G088700, Sobic.002G089300, Sobic.002G089700, Sobic.002G091400, Sobic.002G091600, Sobic.002G091800, Sobic.002G092050, Sobic.002G092300, Sobic.002G092400, Sobic.002G092600, Sobic.002G092901, Sobic.002G095200, Sobic.002G095300, Sobic.002G095700, Sobic.002G095900, Sobic.002G096501, Sobic.002G096600, Sobic.002G096700, Sobic.002G097200, Sobic.002G098701, Sobic.002G098800, Sobic.002G100766,
Sobic.002G100900, Sobic.002G101200, Sobic.002G101500, Sobic.002G101700, Sobic.002G101800, Sobic.002G102900, Sobic.002G104900, Sobic.002G105350, Sobic.002G105400, Sobic.002G105900, Sobic.002G106900, Sobic.002G107532, Sobic.002G108500, Sobic.002G108900, Sobic.002G111800, Sobic.002G111900, Sobic.002G112000, Sobic.002G112600, Sobic.002G112700, Sobic.002G113300, Sobic.002G113500, Sobic.002G113800, Sobic.002G114100, Sobic.002G114150, Sobic.002G115000,
Sobic.002G115025, Sobic.002G115075, Sobic.002G115400, Sobic.002G116000, Sobic.002G116100, Sobic.002G118500, Sobic.002G118600, Sobic.002G121201, Sobic.002G121450, Sobic.002G122800, Sobic.002G124100, Sobic.002G124766, Sobic.002G124900, Sobic.002G125400, Sobic.002G126200, Sobic.002G126500, Sobic.002G126800, Sobic.002G127900, Sobic.002G128700, Sobic.002G129100, Sobic.002G129800, Sobic.002G130350, Sobic.002G131300, Sobic.002G131400, Sobic.002G132600,
Sobic.002G133300, Sobic.002G133900, Sobic.002G134400, Sobic.002G134900, Sobic.002G136300, Sobic.002G136400, Sobic.002G139400, Sobic.002G139750, Sobic.002G139800, Sobic.002G140100, Sobic.002G140500, Sobic.002G141450, Sobic.002G142132, Sobic.002G142700, Sobic.002G143700, Sobic.002G144025, Sobic.002G144275, Sobic.002G144400, Sobic.002G144600, Sobic.002G145000, Sobic.002G145200, Sobic.002G147400, Sobic.002G148166, Sobic.002G151400, Sobic.002G151800,
Sobic.002G152100, Sobic.002G153050, Sobic.002G154100, Sobic.002G156400, Sobic.002G156601, Sobic.002G156900, Sobic.002G157400, Sobic.002G160600, Sobic.002G162601, Sobic.002G163700, Sobic.002G164800, Sobic.002G164866, Sobic.002G165300, Sobic.002G165900, Sobic.002G166150, Sobic.002G166300, Sobic.002G166600, Sobic.002G166700, Sobic.002G166900, Sobic.002G168000, Sobic.002G169400, Sobic.002G170740, Sobic.002G170900, Sobic.002G171300, Sobic.002G171400,
Sobic.002G172200, Sobic.002G172800, Sobic.002G173100, Sobic.002G174500, Sobic.002G174801, Sobic.002G175300, Sobic.002G176100, Sobic.002G176400, Sobic.002G176900, Sobic.002G177300, Sobic.002G177700, Sobic.002G179100, Sobic.002G179400, Sobic.002G179800, Sobic.002G180000, Sobic.002G181400, Sobic.002G181900, Sobic.002G182701, Sobic.002G183750, Sobic.002G184300, Sobic.002G184700, Sobic.002G185100, Sobic.002G185200, Sobic.002G186100, Sobic.002G187600,
Sobic.002G187900, Sobic.002G188200, Sobic.002G188300, Sobic.002G188700, Sobic.002G189300, Sobic.002G192101, Sobic.002G192200, Sobic.002G193500, Sobic.002G194201, Sobic.002G194300, Sobic.002G196350, Sobic.002G196600, Sobic.002G197500, Sobic.002G197800, Sobic.002G197900, Sobic.002G198200, Sobic.002G199400, Sobic.002G200500, Sobic.002G200600, Sobic.002G200700, Sobic.002G200900, Sobic.002G202000, Sobic.002G202500, Sobic.002G203100, Sobic.002G203600,
Sobic.002G203900, Sobic.002G204000, Sobic.002G204100, Sobic.002G204800, Sobic.002G206400, Sobic.002G206500, Sobic.002G206900, Sobic.002G207500, Sobic.002G207700, Sobic.002G208850, Sobic.002G209200, Sobic.002G209300, Sobic.002G209900, Sobic.002G210401, Sobic.002G211300, Sobic.002G212700, Sobic.002G213050, Sobic.002G213100, Sobic.002G213900, Sobic.002G215100, Sobic.002G216250, Sobic.002G216650, Sobic.002G217133, Sobic.002G218500, Sobic.002G219333,
Sobic.002G220100, Sobic.002G221200, Sobic.002G221800, Sobic.002G222000, Sobic.002G224450, Sobic.002G225200, Sobic.002G227100, Sobic.002G227500, Sobic.002G229250, Sobic.002G229700, Sobic.002G229900, Sobic.002G230301, Sobic.002G232300, Sobic.002G232800, Sobic.002G233000, Sobic.002G233700, Sobic.002G234600, Sobic.002G238100, Sobic.002G238200, Sobic.002G238400, Sobic.002G239900, Sobic.002G240000, Sobic.002G240400, Sobic.002G240900, Sobic.002G241000,
Sobic.002G241900, Sobic.002G242700, Sobic.002G243100, Sobic.002G243200, Sobic.002G243650, Sobic.002G244500, Sobic.002G245800, Sobic.002G246800, Sobic.002G246900, Sobic.002G247000, Sobic.002G247700, Sobic.002G248001, Sobic.002G249800, Sobic.002G249900, Sobic.002G250200, Sobic.002G251200, Sobic.002G252100, Sobic.002G252500, Sobic.002G253100, Sobic.002G253300, Sobic.002G255901, Sobic.002G256700, Sobic.002G256800, Sobic.002G257900, Sobic.002G258500,
Sobic.002G259400, Sobic.002G260400, Sobic.002G261400, Sobic.002G261700, Sobic.002G262200, Sobic.002G262250, Sobic.002G262300, Sobic.002G262600, Sobic.002G262700, Sobic.002G263800, Sobic.002G264200, Sobic.002G265166, Sobic.002G266200, Sobic.002G267500, Sobic.002G268966, Sobic.002G270200, Sobic.002G270700, Sobic.002G271800, Sobic.002G271900, Sobic.002G272700, Sobic.002G273300, Sobic.002G274000, Sobic.002G274100, Sobic.002G274400, Sobic.002G274900,
Sobic.002G275300, Sobic.002G275500, Sobic.002G275600, Sobic.002G275700, Sobic.002G277800, Sobic.002G279200, Sobic.002G279700, Sobic.002G279800, Sobic.002G280200, Sobic.002G280400, Sobic.002G280800, Sobic.002G281000, Sobic.002G281900, Sobic.002G283400, Sobic.002G283600, Sobic.002G283900, Sobic.002G285001, Sobic.002G286100, Sobic.002G286200, Sobic.002G286632, Sobic.002G290300, Sobic.002G292300, Sobic.002G292900, Sobic.002G293400, Sobic.002G295100,
Sobic.002G295300, Sobic.002G295600, Sobic.002G296900, Sobic.002G298100, Sobic.002G298201, Sobic.002G299000, Sobic.002G299300, Sobic.002G299900, Sobic.002G300500, Sobic.002G300800, Sobic.002G300850, Sobic.002G300900, Sobic.002G301100, Sobic.002G302200, Sobic.002G303800, Sobic.002G304100, Sobic.002G304801, Sobic.002G305100, Sobic.002G305900, Sobic.002G306201, Sobic.002G307000, Sobic.002G307100, Sobic.002G307800, Sobic.002G309100, Sobic.002G310000,
Sobic.002G312000, Sobic.002G312200, Sobic.002G313600, Sobic.002G314300, Sobic.002G314900, Sobic.002G316100, Sobic.002G316200, Sobic.002G317100, Sobic.002G317800, Sobic.002G318400, Sobic.002G318900, Sobic.002G319400, Sobic.002G319766, Sobic.002G319832, Sobic.002G320100, Sobic.002G321500, Sobic.002G322000, Sobic.002G322100, Sobic.002G322101, Sobic.002G322700, Sobic.002G323400, Sobic.002G323800, Sobic.002G324801, Sobic.002G325300, Sobic.002G325400,
Sobic.002G325500, Sobic.002G325700, Sobic.002G325900, Sobic.002G326050, Sobic.002G326800, Sobic.002G328600, Sobic.002G329700, Sobic.002G329900, Sobic.002G331900, Sobic.002G332750, Sobic.002G333200, Sobic.002G333900, Sobic.002G334200, Sobic.002G334600, Sobic.002G338400, Sobic.002G339000, Sobic.002G340350, Sobic.002G341800, Sobic.002G342300, Sobic.002G342800, Sobic.002G343200, Sobic.002G343300, Sobic.002G343901, Sobic.002G344400, Sobic.002G345300,
Sobic.002G346200, Sobic.002G346250, Sobic.002G347000, Sobic.002G347800, Sobic.002G348200, Sobic.002G348900, Sobic.002G349000, Sobic.002G349600, Sobic.002G349900, Sobic.002G351000, Sobic.002G352200, Sobic.002G352700, Sobic.002G353000, Sobic.002G354700, Sobic.002G355100, Sobic.002G356700, Sobic.002G356800, Sobic.002G357300, Sobic.002G357500, Sobic.002G357700, Sobic.002G357950, Sobic.002G358000, Sobic.002G358400, Sobic.002G358500, Sobic.002G358600,
Sobic.002G359100, Sobic.002G361900, Sobic.002G362900, Sobic.002G363800, Sobic.002G364600, Sobic.002G365400, Sobic.002G365900, Sobic.002G366300, Sobic.002G367800, Sobic.002G367850, Sobic.002G368200, Sobic.002G368800, Sobic.002G368901, Sobic.002G369400, Sobic.002G369701, Sobic.002G370300, Sobic.002G370500, Sobic.002G371200, Sobic.002G371400, Sobic.002G372500, Sobic.002G373400, Sobic.002G373950, Sobic.002G374700, Sobic.002G375000, Sobic.002G375600,
Sobic.002G378700, Sobic.002G379000, Sobic.002G379700, Sobic.002G381900, Sobic.002G382400, Sobic.002G382900, Sobic.002G384700, Sobic.002G385000, Sobic.002G385100, Sobic.002G388400, Sobic.002G388600, Sobic.002G390200, Sobic.002G390300, Sobic.002G390600, Sobic.002G390700, Sobic.002G391600, Sobic.002G391900, Sobic.002G392800, Sobic.002G394466, Sobic.002G395801, Sobic.002G396000, Sobic.002G397600, Sobic.002G398100, Sobic.002G398600, Sobic.002G400700,
Sobic.002G400800, Sobic.002G401301, Sobic.002G403200, Sobic.002G403600, Sobic.002G403966, Sobic.002G404400, Sobic.002G405700, Sobic.002G406300, Sobic.002G407100, Sobic.002G407200, Sobic.002G408800, Sobic.002G408900, Sobic.002G409200, Sobic.002G410600, Sobic.002G410900, Sobic.002G411300, Sobic.002G411500, Sobic.002G412001, Sobic.002G412100, Sobic.002G412300, Sobic.002G412400, Sobic.002G413400, Sobic.002G413600, Sobic.002G414600, Sobic.002G416000,
Sobic.002G417900, Sobic.002G418600, Sobic.002G418900, Sobic.002G421000, Sobic.002G422100, Sobic.002G423000, Sobic.002G424900, Sobic.002G425200, Sobic.002G425600, Sobic.002G425900, Sobic.002G426000, Sobic.002G426501, Sobic.002G426600, Sobic.002G427550, Sobic.002G428301, Sobic.002G428600, Sobic.002G428800, Sobic.002G429700, Sobic.002G429900, Sobic.002G430300, Sobic.002G431366, Sobic.003G001901, Sobic.003G002000, Sobic.003G003450, Sobic.003G004300,
Sobic.003G005400, Sobic.003G006000, Sobic.003G006800, Sobic.003G007000, Sobic.003G007300, Sobic.003G008000, Sobic.003G008500, Sobic.003G008600, Sobic.003G009300, Sobic.003G009800, Sobic.003G010300, Sobic.003G010500, Sobic.003G010700, Sobic.003G011800, Sobic.003G012200, Sobic.003G012500, Sobic.003G014300, Sobic.003G014832, Sobic.003G015800, Sobic.003G016300, Sobic.003G016500, Sobic.003G017300, Sobic.003G018150, Sobic.003G018700, Sobic.003G020300,
Sobic.003G020400, Sobic.003G023100, Sobic.003G023200, Sobic.003G023500, Sobic.003G024000, Sobic.003G025200, Sobic.003G025500, Sobic.003G025600, Sobic.003G026400, Sobic.003G028400, Sobic.003G029100, Sobic.003G029400, Sobic.003G029500, Sobic.003G034000, Sobic.003G034250, Sobic.003G034350, Sobic.003G034900, Sobic.003G038100, Sobic.003G038600, Sobic.003G039000, Sobic.003G039500, Sobic.003G039800, Sobic.003G041500, Sobic.003G041801, Sobic.003G043000,
Sobic.003G043700, Sobic.003G044200, Sobic.003G044300, Sobic.003G044600, Sobic.003G045100, Sobic.003G045200, Sobic.003G045400, Sobic.003G045450, Sobic.003G045501, Sobic.003G047400, Sobic.003G047700, Sobic.003G048200, Sobic.003G049200, Sobic.003G050100, Sobic.003G051200, Sobic.003G051400, Sobic.003G051700, Sobic.003G051800, Sobic.003G053001, Sobic.003G054000, Sobic.003G054500, Sobic.003G054600, Sobic.003G055600, Sobic.003G056400, Sobic.003G057600,
Sobic.003G059450, Sobic.003G060500, Sobic.003G060900, Sobic.003G062600, Sobic.003G062900, Sobic.003G063100, Sobic.003G063500, Sobic.003G063600, Sobic.003G064400, Sobic.003G064800, Sobic.003G065400, Sobic.003G066000, Sobic.003G066100, Sobic.003G066400, Sobic.003G066600, Sobic.003G066900, Sobic.003G067800, Sobic.003G068150, Sobic.003G068500, Sobic.003G069601, Sobic.003G069800, Sobic.003G072200, Sobic.003G072566, Sobic.003G072900, Sobic.003G073620
